# Chromatin organisation > post-translational histone modification > histone acetylation > HD1-type histone deacetylase family > class-I histone deacetylase activities > SNL-HDA19 histone deacetylase complex > key scaffold component SNL

Organism: Cucumis sativus
Source: MapMan bin assignment (MapMan store resource 536)

Genes assigned to this bin (2):
- csav3_5g025460
- csav3_5g032000

Identifier: 12.3.2.3.1.2.2
Parent bin: Chromatin organisation > post-translational histone modification > histone acetylation > HD1-type histone deacetylase family > class-I histone deacetylase activities > SNL-HDA19 histone deacetylase complex
